1,4-dihydroxy-2-naphthoate biosynthesis in Mesorhizobium australicum

Class: Quinol/quinone metabolism. Proteins placed by automatic annotation (unreviewed entries).

Sub-pathway: 1,4-dihydroxy-2-naphthoate from chorismate
Step 6 of 7: 1,4-dihydroxy-2-naphthoyl-CoA synthase (EC 4.1.3.36). Genes: menB (SAMN02982922_5139, A0A1X7PRC5)
  2-succinylbenzoyl-CoA + H(+) = 1,4-dihydroxy-2-naphthoyl-CoA + H2O [RHEA:26562]
